MapMan bin: Phytohormone action > brassinosteroid > biosynthesis > steroid 3-dehydrogenase *(CPD)
Species: Solanum tuberosum
Database: MapMan bin assignment (Mercator4 v7, UniTato)
Identifier: 10.3.1.2
Parent bin: Phytohormone action > brassinosteroid > biosynthesis

Genes assigned to this bin (1):
- Soltu.DM.06G009120
